Organism: Eragrostis curvula
Source: MapMan bin assignment (PLAZA 5.0)

Regulatory protein (2):
EJB05_24772, EJB05_41448

MapMan bin: RNA biosynthesis > RNA polymerase II-dependent transcription > upstream transcription pausing
Identifier: 15.3.7
Parent bin: RNA biosynthesis > RNA polymerase II-dependent transcription
Child terms with annotated genes: RNA biosynthesis > RNA polymerase II-dependent transcription > upstream transcription pausing > regulatory protein (BDR) (2)
